AGORA2 Dorea longicatena ERR1203969: Pyruvate metabolism
Organism: Dorea longicatena ERR1203969
17 reactions and 25 genes.

- Aminoacetaldehyde + H2O + NAD+ ⇌ Glycine + 2 H+ + NADH in the cytosol. aldehyde dehydrogenase (aminoacetaldehyde, nad[c]) (EC 1.2.1.3), encoded by ERR1203969.contigs.RAST.CDS.1025.
- Acetaldehyde + CoA + NAD+ ⇌ Acetyl-CoA + H+ + NADH in the cytosol. acetaldehyde dehydrogenase (acetylating) (EC 1.2.1.10), encoded by ERR1203969.contigs.RAST.CDS.1096.
- Acetyl-CoA + Carboxybiotin-carboxyl-carrier protein → Holocarboxylase (biotin covalent bound to Lys residue of apoC) + Malonyl-CoA in the cytosol. Acetyl-CoA:carbon-dioxide ligase (ADP-forming) (EC 6.4.1.2), encoded by (ERR1203969.contigs.RAST.CDS.2752 or ERR1203969.contigs.RAST.CDS.2113) and ERR1203969.contigs.RAST.CDS.2113.
- Acetyl-CoA + CO2 + Reduced ferredoxin ⇌ CoA + Oxidized ferredoxin + H+ + Pyruvate in the cytosol. Pyruvate-flavodoxin oxidoreductase (EC 1.2.7.-) (EC 1.2.7.1), encoded by ERR1203969.contigs.RAST.CDS.235.
- CoA + Pyruvate → Acetyl-CoA + Formate in the cytosol. pyruvate formate lyase (EC 2.3.1.54), encoded by (ERR1203969.contigs.RAST.CDS.268 or ERR1203969.contigs.RAST.CDS.1245 or ERR1203969.contigs.RAST.CDS.527 or ERR1203969.contigs.RAST.CDS.526) or (ERR1203969.contigs.RAST.CDS.525 or ERR1203969.contigs.RAST.CDS.1244 or ERR1203969.contigs.RAST.CDS.267).
- Acetyl-CoA + phosphate ⇌ Acetyl phosphate + CoA in the cytosol. phosphotransacetylase (EC 2.3.1.8), encoded by ERR1203969.contigs.RAST.CDS.1186.
- Acetate + ATP ⇌ Acetyl phosphate + ADP in the cytosol. acetate kinase (EC 2.7.2.1), encoded by ERR1203969.contigs.RAST.CDS.1185.
- Acetyl phosphate + H2O → Acetate + H+ + phosphate in the cytosol. acylphosphatase (2) (EC 3.6.1.7), encoded by ERR1203969.contigs.RAST.CDS.2246.
- D-Glyceraldehyde + H+ + NADH ⇌ Glycerol + NAD+ in the cytosol. alcohol dehydrogenase (glycerol) (EC 1.1.1.1), encoded by ERR1203969.contigs.RAST.CDS.1096 or ERR1203969.contigs.RAST.CDS.1026 or ERR1203969.contigs.RAST.CDS.1223 or ERR1203969.contigs.RAST.CDS.2622.
- butanol + NAD+ ⇌ Butanal + H+ + NADH in the cytosol. alcohol dehydrogenase (butanol) (EC 1.1.1.-), encoded by ERR1203969.contigs.RAST.CDS.2202 and unknown gene.
- 2 Ferricytochrome c + L-lactate → 2 Ferrocytochrome C + 2 H+ + Pyruvate in the cytosol. L-Lactate dehydrogenase, irreversible, encoded by ERR1203969.contigs.RAST.CDS.2266.
- L-lactate + Ubiquinone-8 → Pyruvate + Ubiquinol-8 in the cytosol. L-Lactate dehydrogenase (ubiquinone) (EC 1.1.2.3), encoded by ERR1203969.contigs.RAST.CDS.2266.
- L-lactate + Menaquinone 8 → Menaquinol 8 + Pyruvate in the cytosol. L-Lactate dehydrogenase (menaquinone) (EC 1.1.2.3), encoded by ERR1203969.contigs.RAST.CDS.2266.
- L-malate + NADP+ → CO2 + NADPH + Pyruvate in the cytosol. Malic Enzyme (NADP) (EC 1.1.1.40), encoded by ERR1203969.contigs.RAST.CDS.1653.
- Dihydroxyacetone phosphate → methylglyoxal + phosphate in the cytosol. Methylglyoxal Synthase (EC 4.2.3.3), encoded by ERR1203969.contigs.RAST.CDS.1921 or ERR1203969.contigs.RAST.CDS.2119.
- Reduced glutathione + methylglyoxal → (R)-S-lactoylglutathionate(1-) in the cytosol. Lactoylglutathione Lyase (EC 4.4.1.5), encoded by ERR1203969.contigs.RAST.CDS.1170.
- H2O + (R)-S-lactoylglutathionate(1-) → Reduced glutathione + H+ + D-lactate in the cytosol. Hydroxyacylglutathione Hydrolase (EC 3.1.2.6), encoded by ERR1203969.contigs.RAST.CDS.891.